Path2Models BMID000000141944: Benzoate degradation
Organism: Magnaporthe oryzae (strain 70-15 / ATCC MYA-4617 / FGSC 8958)
4 reactions and 5 genes.
The model assigns no subsystems; reactions are grouped by the KEGG pathway of their KEGG reaction, so a group may be only a fragment of its pathway. Arrows are two-way because the pipeline did not curate directions.

- H2O + crotonoyl-CoA(4-) <-> (S)-3-hydroxybutanoyl-CoA(4-) in the intracellular. (S)-3-Hydroxybutanoyl-CoA hydro-lyase (EC 4.2.1.-, 4.2.1.116, 4.2.1.17, 4.2.1.55), encoded by MGG_12868.
- H(+) + acetoacetyl-CoA(4-) + NADPH <-> (S)-3-hydroxybutanoyl-CoA(4-) + NADP(+) in the intracellular. (S)-3-Hydroxybutanoyl-CoA:NADP+ oxidoreductase (EC 1.1.1.157, 1.1.1.35), encoded by MGG_04075.
- CoA + acetoacetyl-CoA(4-) <-> 2 acetyl-CoA(4-) in the intracellular. Acetyl-CoA:acetyl-CoA C-acetyltransferase (EC 2.3.1.16, 2.3.1.9), encoded by MGG_01755 or MGG_13499.
- 2 H(+) + cis,cis-muconate <-> catechol + dioxygen in the intracellular. Catechol:oxygen 1,2-oxidoreductase(decyclizing) (EC 1.13.11.1), encoded by MGG_03773.